L-arginine biosynthesis in Acrocarpospora macrocephala

Class: Amino-acid biosynthesis. Proteins placed by automatic annotation (unreviewed entries).

Sub-pathway: N(2)-acetyl-L-ornithine from L-glutamate
Step 1 of 4: amino-acid N-acetyltransferase (EC 2.3.1.1); glutamate N-acetyltransferase (EC 2.3.1.35). Genes: argJ (Amac_082390, A0A5M3X214)
  L-glutamate + acetyl-CoA = N-acetyl-L-glutamate + CoA + H(+) [RHEA:24292]
  N(2)-acetyl-L-ornithine + L-glutamate = N-acetyl-L-glutamate + L-ornithine [RHEA:15349]
Step 2 of 4: acetylglutamate kinase (EC 2.7.2.8). Genes: argB (Amac_082400, A0A5M3X6Z0)
  N-acetyl-L-glutamate + ATP = N-acetyl-L-glutamyl 5-phosphate + ADP [RHEA:14629]
Step 3 of 4: N-acetyl-gamma-glutamyl-phosphate reductase (EC 1.2.1.38). Genes: argC (Amac_082380, A0A5M3X4S2)
  N-acetyl-L-glutamate 5-semialdehyde + phosphate + NADP(+) = N-acetyl-L-glutamyl 5-phosphate + NADPH + H(+) [RHEA:21588]
Step 4 of 4: acetylornithine transaminase (EC 2.6.1.11). Genes: argD (Amac_082410, A0A5M3X0I7)
  N(2)-acetyl-L-ornithine + 2-oxoglutarate = N-acetyl-L-glutamate 5-semialdehyde + L-glutamate [RHEA:18049]

Sub-pathway: carbamoyl phosphate from bicarbonate
Step 1 of 1: carbamoyl-phosphate synthase (glutamine-hydrolyzing) (EC 6.3.5.5). Genes: carA (Amac_043240, A0A5M3WN66)
  hydrogencarbonate + L-glutamine + 2 ATP + H2O = carbamoyl phosphate + L-glutamate + 2 ADP + phosphate + 2 H(+) [RHEA:18633]
  L-glutamine + H2O = L-glutamate + NH4(+) [RHEA:15889]
Step 1 of 1: carbamoyl-phosphate synthase (glutamine-hydrolyzing) (EC 6.3.5.5); carbamoyl-phosphate synthase (ammonia) (EC 6.3.4.16). Genes: carB (Amac_043250, A0A5M3WX71)
  hydrogencarbonate + L-glutamine + 2 ATP + H2O = carbamoyl phosphate + L-glutamate + 2 ADP + phosphate + 2 H(+) [RHEA:18633]
  hydrogencarbonate + NH4(+) + 2 ATP = carbamoyl phosphate + 2 ADP + phosphate + 2 H(+) [RHEA:18029]

Sub-pathway: L-arginine from L-ornithine and carbamoyl phosphate
Step 2 of 3: argininosuccinate synthase (EC 6.3.4.5). Genes: argG (Amac_082440, A0A5M3WYR3)
  L-citrulline + L-aspartate + ATP = 2-(N(omega)-L-arginino)succinate + AMP + diphosphate + H(+) [RHEA:10932]
Step 3 of 3: argininosuccinate lyase (EC 4.3.2.1). Genes: argH (Amac_106100, A0A5M3X8I9)
  2-(N(omega)-L-arginino)succinate = fumarate + L-arginine [RHEA:24020]

Not placed at a step:
Other members. Genes: argR (Amac_082430, A0A5M3X1T8)
